Efferocytosis - Panthera tigris altaica (Amur tiger)
KEGG pathway ptg04148
Organism: Panthera tigris altaica (Amur tiger) (Eukaryotes > Animals > Mammals > Carnivora)
Derived from the reference map by orthology, which does not show that the pathway is active here.
Class: Cellular Processes > Transport and catabolism

Interactions and regulation (reference wiring, genes placed by orthology)
Key: -> activation, -| inhibition, => induced expression, =| repressed expression, --- binding, -+- dissociation, ..> indirect effect, -/- lost interaction, ... state change.
CASP3 -> XKR9/XKR7/XKR6
CASP3 -| ATP8A1 group (ATP8A1, ATP8A2, ATP11C, ATP11B, ATP11A, 102958974 [DRS2])
XKR9/XKR7/XKR6 --- BSG
XKR9/XKR7/XKR6 ... Phosphatidylserine
Phosphatidylserine --- MFGE8; GAS6; PROS1; TIMD4/HAVCR1/HAVCR2; AGER; STAB1/STAB2
MFGE8 --- ITGAV
ITGAV --- ITGB3/ITGB5
ITGB3/ITGB5 --- PTK2
PTK2 phosphorylates BCAR1
BCAR1 --- CRK/CRKL
CRK/CRKL -> DOCK1 (binding/association)
DOCK1 -> RAC1
RAC1 -> ABCA1
GAS6 --- MERTK; AXL; TYRO3
MERTK -> MAPK3/MAPK1 (indirect effect)
MAPK3/MAPK1 => PTGS2; ATP2A1/ATP2A3/ATP2A2 (indirect effect)
PTGS2 -> Prostaglandin E2 (indirect effect)
Prostaglandin E2 -> PTGER2/PTGER4
PTGER2/PTGER4 -> CREB1 (indirect effect)
CREB1 => TGFB1
ATP2A1/ATP2A3/ATP2A2 -| CAMK2D group (CAMK2D, CAMK2G, CAMK2B, CAMK2A) (indirect effect)
CAMK2D group phosphorylates MAPK12 group (MAPK12, MAPK11, MAPK13, MAPK14)
MAPK12 group phosphorylates MAPKAPK2
MAPKAPK2 ... ALOX5 (phosphorylation)
AXL --- ELMO1
ELMO1 --- DOCK1
TYRO3 --- ELMO1
PROS1 --- MERTK; TYRO3
TIMD4/HAVCR1/HAVCR2 -> RAC1
AGER --- RAC1
STAB1/STAB2 --- GULP1
GULP1 -> RAC1
ATP8A1 group --- TMEM30A/102956248 [TMEM30]
ATP8A1 group ... Phosphatidylserine
ATP --- P2RY2/P2RY6/P2RY12
UTP --- P2RY2/P2RY6/P2RY12
Sphingosine 1-phosphate --- S1PR1
S1PR1 -> NFATC2/NFATC3/NFATC4
NFATC2/NFATC3/NFATC4 => HIF1A/ARNT
HIF1A/ARNT => EPO
EPO --- EPOR
EPOR -> JAK2
JAK2 phosphorylates MAPK3/MAPK1
CX3CL1 --- CX3CR1
CX3CR1 => MERTK (indirect effect)
THBS1 --- CD36
CD36 -> MAP2K1/MAP2K2 (indirect effect)
MAP2K1/MAP2K2 phosphorylates MAPK3/MAPK1
ANO6 group (ANO6, ANO3, ANO4, ANO5, ANO7, ANO9) ... Phosphatidylserine
CALR --- LRP1; C1QA/C1QB/C1QC
C1QA/C1QB/C1QC --- LRP1; SCARF1
LRP1 --- GULP1
SCARF1 --- GULP1
CD47 --- SIRPB1/SIRPA/102955164 [SIRPA_B1_G]
SIRPB1/SIRPA/102955164 [SIRPA_B1_G] -> PTPN6; PTPN11/102954137 [PTPN11]; SIGLEC10; PECAM1
SIGLEC10 -> PTPN6; PTPN11/102954137 [PTPN11]
PECAM1 -> PTPN6
PECAM1 --- PECAM1
ADAM17/ADAM10/ADAM9 -| MERTK
MEGF10/MEGF11 --- C1QA/C1QB/C1QC; GULP1
RAB5A/RAB5B/RAB5C --- TGFBRAP1 group (TGFBRAP1, VPS8, VPS11, VPS16, VPS18, VPS33A)
S-Adenosyl-L-methionine -> DNMT3A
DNMT3A -| DUSP5 group (DUSP5, DUSP8, DUSP4, DUSP7, DUSP2, DUSP16) (indirect effect)
DUSP5 group -| MAPK3/MAPK1
NAD+ -> SIRT1
SIRT1 -> PBX1
PBX1 => IL10
PQLC2 ... L-Arginine
VPS11 group (VPS11, VPS16, VPS18, VPS33A, VPS39, VPS41) --- RAB7A/RAB7B
LIPA -> NR1H3/NR1H2; PPARD/PPARG
NR1H3/NR1H2 => ABCA1; TGFB1
PLA2G15 -> PPARD/PPARG
PPARG => MERTK; GAS6; MFGE8; CD36

Genes
102964791: cytochrome b-c1 complex subunit Rieske, mitochondrial [K00411; EC 7.1.1.8]
ALOX5 (102973009): arachidonate 5-lipoxygenase [K00461; EC 1.13.11.34]
LIPA (102951064): lipase A, lysosomal acid type [K01052; EC 3.1.1.13]
ARG1 (102951843): arginase 1 [K01476; EC 3.5.3.1]
ARG2 (102959452): arginase 2 [K01476; EC 3.5.3.1]
ODC1 (102950564): ornithine decarboxylase 1 [K01581; EC 4.1.1.17]
102970178: antizyme inhibitor 2-like [K01581; EC 4.1.1.17]
CASP3 (102954729): caspase 3 [K02187; EC 3.4.22.56]
PANX1 (102964795): pannexin 1 [K03443]
PROS1 (102969634): protein S [K03908]
C1QA (102971698): complement C1q A chain [K03986]
C1QB (102972468): complement C1q B chain [K03987]
C1QC (102972183): complement C1q C chain [K03988]
CX3CR1 (102963938): C-X3-C motif chemokine receptor 1 [K04192]
PTGER2 (102953086): prostaglandin E receptor 2 [K04259]
PTGER4 (102957452): prostaglandin E receptor 4 [K04261]
P2RY2 (102966545): purinergic receptor P2Y2 [K04269]
P2RY6 (102966254): pyrimidinergic receptor P2Y6 [K04272]
S1PR1 (102956714): sphingosine-1-phosphate receptor 1 [K04288]
P2RY12 (102960449): purinergic receptor P2Y12 [K04298]
MAP2K1 (102969757): mitogen-activated protein kinase kinase 1 [K04368; EC 2.7.12.2]
MAP2K2 (102956808): mitogen-activated protein kinase kinase 2 [K04369; EC 2.7.12.2]
MAPK3 (102960964): mitogen-activated protein kinase 3 [K04371; EC 2.7.11.24]
MAPK1 (102964841): mitogen-activated protein kinase 1 [K04371; EC 2.7.11.24]
RAC1 (102968561): ras-related C3 botulinum toxin substrate 1 (rho family, small GTP binding protein Rac1) [K04392]
CASP7 (102951959): caspase 7 [K04397; EC 3.4.22.60]
CRK (102956621): CRK proto-oncogene, adaptor protein [K04438]
CRKL (102957241): CRK like proto-oncogene, adaptor protein [K04438]
MAPK12 (102960306): mitogen-activated protein kinase 12 [K04441; EC 2.7.11.24]
MAPK11 (102960590): mitogen-activated protein kinase 11 [K04441; EC 2.7.11.24]
MAPK13 (102968191): mitogen-activated protein kinase 13 [K04441; EC 2.7.11.24]
MAPK14 (102968482): mitogen-activated protein kinase 14 [K04441; EC 2.7.11.24]
MAPKAPK2 (102961644): mitogen-activated protein kinase-activated protein kinase 2 [K04443; EC 2.7.11.1]
JAK2 (102950330): Janus kinase 2 [K04447; EC 2.7.10.2]
DUSP5 (102949610): dual specificity phosphatase 5 [K04459; EC 3.1.3.16, 3.1.3.48]
DUSP8 (102954146): dual specificity phosphatase 8 [K04459; EC 3.1.3.16, 3.1.3.48]
DUSP4 (102958695): dual specificity phosphatase 4 [K04459; EC 3.1.3.16, 3.1.3.48]
DUSP7 (102960345): dual specificity phosphatase 7 [K04459; EC 3.1.3.16, 3.1.3.48]
DUSP2 (102969948): dual specificity phosphatase 2 [K04459; EC 3.1.3.16, 3.1.3.48]
DUSP16 (102972331): dual specificity phosphatase 16 [K04459; EC 3.1.3.16, 3.1.3.48]
PPARD (102971511): peroxisome proliferator activated receptor delta [K04504]
CAMK2D (102950197): calcium/calmodulin dependent protein kinase II delta [K04515; EC 2.7.11.17]
CAMK2G (102957556): calcium/calmodulin dependent protein kinase II gamma [K04515; EC 2.7.11.17]
CAMK2B (102964851): calcium/calmodulin dependent protein kinase II beta [K04515; EC 2.7.11.17]
CAMK2A (102966494): calcium/calmodulin dependent protein kinase II alpha [K04515; EC 2.7.11.17]
LRP1 (102951269): LDL receptor related protein 1 [K04550]
SPHK2 (102961449): sphingosine kinase 2 [K04718; EC 2.7.1.91]
SPHK1 (102966392): sphingosine kinase 1 [K04718; EC 2.7.1.91]
EPOR (102948529): erythropoietin receptor [K05079]
AXL (102950689): AXL receptor tyrosine kinase [K05115; EC 2.7.10.1]
TYRO3 (102957673): TYRO3 protein tyrosine kinase [K05116; EC 2.7.10.1]
MERTK (102968175): MER proto-oncogene, tyrosine kinase [K05117; EC 2.7.10.1]
EPO (102949527): erythropoietin [K05437]
IL10 (102957558): interleukin 10 [K05443]
GAS6 (102970956): growth arrest specific 6 [K05464]
CX3CL1 (102961134): C-X3-C motif chemokine ligand 1 [K05508]
ABCA1 (102960483): ATP-binding cassette, subfamily A (ABC1), member 1 [K05641]
PTPN6 (102951517): protein tyrosine phosphatase, non-receptor type 6 [K05697; EC 3.1.3.48]
PTK2 (102953254): protein tyrosine kinase 2 [K05725; EC 2.7.10.2]
BCAR1 (102961947): BCAR1, Cas family scaffolding protein [K05726]
ATP2A1 (102953307): ATPase sarcoplasmic/endoplasmic reticulum Ca2+ transporting 1 [K05853; EC 7.2.2.10]
ATP2A3 (102962973): ATPase sarcoplasmic/endoplasmic reticulum Ca2+ transporting 3 [K05853; EC 7.2.2.10]
ATP2A2 (102972450): ATPase sarcoplasmic/endoplasmic reticulum Ca2+ transporting 2 [K05853; EC 7.2.2.10]
CREB1 (102971333): cAMP responsive element binding protein 1 [K05870]
ADAM17 (102948618): ADAM metallopeptidase domain 17 [K06059; EC 3.4.24.86]
PLA2G15 (102949227): phospholipase A2 group XV [K06129; EC 3.1.1.5]
CD36 (102953652): CD36 molecule [K06259]
CD47 (102959771): CD47 antigen (Rh-related antigen, integrin-associated signal transducer) [K06266]
PECAM1 (102956493): platelet and endothelial cell adhesion molecule 1 [K06471]
ITGAV (102972745): integrin subunit alpha V [K06487]
ITGB3 (102963673): integrin subunit beta 3 [K06493]
BSG (102970376): basigin [K06535]
102955164: signal-regulatory protein alpha/beta1/gamma [K06551]
SIRPB1 (102960049): signal-regulatory protein alpha/beta1/gamma [K06551]
SIRPA (102971634): signal-regulatory protein alpha/beta1/gamma [K06551]
ITGB5 (102969248): integrin subunit beta 5 [K06588]
ADAM10 (102950285): ADAM metallopeptidase domain 10 [K06704; EC 3.4.24.81]
SIGLEC10 (102954774): sialic acid binding Ig-like lectin 10 [K06749]
ADAM9 (102970793): ADAM metallopeptidase domain 9 [K06834; EC 3.4.24.-]
PTPN11 (102951653): protein tyrosine phosphatase, non-receptor type 11 [K07293; EC 3.1.3.48]
102954137: tyrosine-protein phosphatase non-receptor type 11-like [K07293; EC 3.1.3.48]
SLC2A1 (102957363): solute carrier family 2 member 1 [K07299]
RAB14 (102963518): RAB14, member RAS oncogene family [K07881]
RAB5A (102956448): RAB5A, member RAS oncogene family [K07887]
RAB5B (102960245): RAB5B, member RAS oncogene family [K07888]
RAB5C (102956967): RAB5C, member RAS oncogene family [K07889]
RAB7A (102966491): RAB7A, member RAS oncogene family [K07897; EC 3.6.5.2]
RAB7B (102960224): RAB7B, member RAS oncogene family [K07898]
RAB17 (102949703): RAB17, member RAS oncogene family [K07909]
CALR (102964419): calreticulin [K08057]
SLC16A1 (102959065): MFS transporter, MCT family, solute carrier family 16 (monocarboxylic acid transporters), member 1 [K08179]
102963062: MFS transporter, MCT family, solute carrier family 16 (monocarboxylic acid transporters), member 1 [K08179]
HIF1A (102951241): hypoxia inducible factor 1 alpha subunit [K08268]
GPR132 (102962975): G protein-coupled receptor 132 [K08426]
PPARG (102957164): peroxisome proliferator activated receptor gamma [K08530]
NR1H2 (102972973): nuclear receptor subfamily 1 group H member 2 [K08535]
NR1H3 (102961389): nuclear receptor subfamily 1 group H member 3 [K08536]
CPT1A (102960681): carnitine palmitoyltransferase 1A [K08765; EC 2.3.1.21]
ARNT (102969285): aryl hydrocarbon receptor nuclear translocator [K09097]
PBX1 (102968400): pre-B-cell leukemia transcription factor 1 [K09355]
SIRT1 (102963908): sirtuin 1 [K11411; EC 2.3.1.286]
PTGS2 (102948685): prostaglandin-endoperoxide synthase 2 [K11987; EC 1.14.99.1]
ELMO1 (102961652): engulfment and cell motility 1 [K12366]
SGK1 (102966723): serum/glucocorticoid regulated kinase 1 [K13302; EC 2.7.11.1]
TGFB1 (102951285): transforming growth factor beta 1 [K13375]
DOCK1 (102973006): dedicator of cytokinesis 1 [K13708]
ATP8A1 (102950974): ATPase phospholipid transporting 8A1 [K14802; EC 7.6.2.1]
102958974: phospholipid-transporting ATPase IB-like [K14802; EC 7.6.2.1]
ATP8A2 (102959813): phospholipid-transporting ATPase IB [K14802; EC 7.6.2.1]
PLA2G6 (102968751): phospholipase A2 group VI [K16343; EC 3.1.1.4]
THBS1 (102969748): thrombospondin 1 [K16857]
MFGE8 (102964599): lactadherin [K17253]
NFATC2 (102969678): nuclear factor of activated T-cells 2 [K17332]
NFATC3 (102972106): nuclear factor of activated T-cells 3 [K17333]
NFATC4 (102956831): nuclear factor of activated T-cells 4 [K17334]
DNMT3A (102951977): DNA methyltransferase 3 alpha [K17398; EC 2.1.1.37]
STAB2 (102970875): stabilin 2 [K19013]
STAB1 (102958927): stabilin 1 [K19020]
ANO5 (102954722): anoctamin-5 [K19480]
ANO3 (102966147): anoctamin-3 [K19498]
ANO4 (102968774): anoctamin-4 [K19499]
ANO6 (102954307): anoctamin-6 [K19500]
ANO7 (102959029): anoctamin-7 [K19501]
ANO9 (102951233): anoctamin-9 [K19503]
CPT1B (102952682): carnitine palmitoyltransferase 1B [K19523; EC 2.3.1.21]
CPT1C (102969205): carnitine palmitoyltransferase 1C [K19524; EC 2.3.1.21]
AGER (102963427): advanced glycosylation end-product specific receptor [K19722]
TGFBRAP1 (102955103): transforming growth factor beta receptor associated protein 1 [K20177]
VPS8 (102965970): VPS8, CORVET complex subunit [K20178]
VPS11 (102956123): VPS11, CORVET/HOPS core subunit [K20179]
VPS16 (102950513): VPS16, CORVET/HOPS core subunit [K20180]
VPS18 (102954370): VPS18, CORVET/HOPS core subunit [K20181]
VPS33A (102968838): VPS33A, CORVET/HOPS core subunit [K20182]
VPS39 (102960247): VPS39, HOPS complex subunit [K20183]
VPS41 (102962595): VPS41, HOPS complex subunit [K20184]
HAVCR1 (102953858): hepatitis A virus cellular receptor 1 [K20413]
HAVCR2 (102952894): hepatitis A virus cellular receptor 2 [K20414]
GULP1 (102968330): GULP, engulfment adaptor PTB domain containing 1 [K23285]
PQLC2 (102959583): solute carrier family 66 (lysosomal lysine-arginine transporter), member 1 [K23678]
MEGF10 (102948924): multiple EGF like domains 10 [K24068]
MEGF11 (102963102): multiple EGF like domains 11 [K24068]
SCARF1 (102957168): scavenger receptor class F member 1 [K24318]
XKR7 (102959807): XK-related protein 4/6/7 [K26811]
XKR6 (102967572): XK-related protein 4/6/7 [K26811]
XKR9 (102955998): XK-related protein 9 [K26814]
ATP11C (102950876): ATPase phospholipid transporting 11C [K26934; EC 7.6.2.1]
ATP11B (102958788): ATPase phospholipid transporting 11B (putative) [K26934; EC 7.6.2.1]
ATP11A (102965063): ATPase phospholipid transporting 11A [K26934; EC 7.6.2.1]
TMEM30A (102949819): cell cycle control protein 50 [K26935]
102956248: cell cycle control protein 50 [K26935]
TIMD4 (102953365): T-cell immunoglobulin and mucin domain-containing protein 4 [K26936]
